Phosphatidylglycerol biosynthesis in Hyaloscypha hepaticicola

Class: Phospholipid metabolism. Proteins placed by automatic annotation (unreviewed entries).

Sub-pathway: phosphatidylglycerol from CDP-diacylglycerol
Step 1 of 2: CDP-diacylglycerol--glycerol-3-phosphate 1-phosphatidyltransferase (EC 2.7.8.5). Genes: NA56DRAFT_609761 (A0A2J6PLD0)
  a CDP-1,2-diacyl-sn-glycerol + sn-glycerol 3-phosphate = a 1,2-diacyl-sn-glycero-3-phospho-(1'-sn-glycero-3'-phosphate) + CMP + H(+) [RHEA:12593]
